A KEGG organism pathway
Organism: Aquaspirillum sp. LM1 (Prokaryotes > Bacteria > Betaproteobacteria > Aquaspirillum)
Projected from a reference pathway through KEGG orthologs, so not all of it need apply to this organism.
Only part of this genome's gene assignments is listed here.

Genes:
* BXU06_02625: hypothetical protein [K02464; EC 3.4.23.43, 2.1.1.-]
* BXU06_15650: preprotein translocase subunit SecA [K03070; EC 7.4.2.8]
* BXU06_12100: signal recognition particle protein [K03106; EC 3.6.5.4]
* BXU06_07750: hypothetical protein [K12340]

This pathway is Bacterial secretion system - Aquaspirillum sp. LM1.
KEGG pathway aql03070
Class: Environmental Information Processing > Membrane transport

Gram-negative bacteria secrete a wide range of proteins whose functions include biogenesis of organelles, such as pilli and flagella, nutrient acquisition, virulence, and efflux of drugs and other toxins. Six distinct secretion systems have been shown to mediate protein export through the inner and outer membranes of Gram-negative bacteria. These pathways are highly conserved throughout the Gram-negative bacterial species. In Gram-positive bacteria, secreted proteins are commonly translocated across the single membrane by the Sec pathway or the two-arginine (Tat) pathway.
